Protein modification > phosphorylation > protein serine/threonine phosphatase superfamily > PPP Fe-Zn-dependent phosphatase families > PP4-class phosphatase complex > catalytic component PP4c
Musa acuminata, MapMan bin assignment (PLAZA 5.0)

Identifier: 18.4.25.1.3.1
Parent bin: Protein modification > phosphorylation > protein serine/threonine phosphatase superfamily > PPP Fe-Zn-dependent phosphatase families > PP4-class phosphatase complex

Genes assigned to this bin (2):
- Ma01_g00080
- Ma07_g06340
